Pathway: Phenylalanine metabolism - Pseudomonas gorinensis
KEGG pathway psk00360
Organism: Pseudomonas gorinensis (Prokaryotes > Bacteria > other Gammaproteobacteria > Pseudomonas)
Derived from the reference map by orthology, which does not show that the pathway is active here.
Class: Metabolism > Amino acid metabolism

[Reactions]
  trans-Cinnamate => cis-3-(3-Carboxyethenyl)-3,5-cyclohexadiene-1,2-diol. trans-Cinnamate + Oxygen + NADH + H+ <=> cis-3-(3-Carboxyethenyl)-3,5-cyclohexadiene-1,2-diol + NAD+ (R06783, EC 1.14.12.19). Catalysed by 3-phenylpropionate/trans-cinnamate dioxygenase ferredoxin reductase component: U771_12630; 3-phenylpropionate/trans-cinnamate dioxygenase ferredoxin component: U771_12625.
  trans-3-Hydroxycinnamate => trans-2,3-Dihydroxycinnamate. trans-3-Hydroxycinnamate + Oxygen + NADH + H+ <=> trans-2,3-Dihydroxycinnamate + H2O + NAD+ (R06787, EC 1.14.13.127). Catalysed by 3-(3-hydroxy-phenyl)propionate hydroxylase: U771_16375, U771_21540.
  2-Hydroxy-2,4-pentadienoate => 4-Hydroxy-2-oxopentanoate. 2-Hydroxy-2,4-pentadienoate + H2O <=> 4-Hydroxy-2-oxopentanoate (R02601, EC 4.2.1.80). Catalysed by 2-keto-4-pentenoate hydratase: U771_16370.
  2-(1,2-Epoxy-1,2-dihydrophenyl)acetyl-CoA <=> 2-Oxepin-2(3H)-ylideneacetyl-CoA (R09837, EC 5.3.3.18). Catalysed by 2-(1,2-epoxy-1,2-dihydrophenyl)acetyl-CoA isomerase: U771_11330.
  3-Oxo-5,6-dehydrosuberyl-CoA => 5-Carboxy-2-pentenoyl-CoA. 3-Oxo-5,6-dehydrosuberyl-CoA + CoA <=> 5-Carboxy-2-pentenoyl-CoA + Acetyl-CoA (R09839, EC 2.3.1.223). Catalysed by 2-(1,2-epoxy-1,2-dihydrophenyl)acetyl-CoA isomerase: U771_11330.
  5-Carboxy-2-pentenoyl-CoA => (3S)-3-Hydroxyadipyl-CoA. 5-Carboxy-2-pentenoyl-CoA + H2O <=> (3S)-3-Hydroxyadipyl-CoA (R06942, EC 4.2.1.17). Catalysed by enoyl-CoA hydratase: U771_15825, U771_16120.
  (3S)-3-Hydroxyadipyl-CoA => 3-Oxoadipyl-CoA. (3S)-3-Hydroxyadipyl-CoA + NAD+ <=> 3-Oxoadipyl-CoA + NADH + H+ (R06941, EC 1.1.1.157). Catalysed by 3-hydroxybutyryl-CoA dehydrogenase: U771_11950, U771_16115.
  3-(3-Hydroxyphenyl)propanoic acid => 3-(2,3-Dihydroxyphenyl)propanoate. 3-(3-Hydroxyphenyl)propanoic acid + Oxygen + NADH + H+ <=> 3-(2,3-Dihydroxyphenyl)propanoate + H2O + NAD+ (R06786, EC 1.14.13.127). Catalysed by 3-(3-hydroxy-phenyl)propionate hydroxylase: U771_16375, U771_21540.
  Phenylpropanoate => cis-3-(Carboxy-ethyl)-3,5-cyclo-hexadiene-1,2-diol. Phenylpropanoate + Oxygen + NADH + H+ <=> cis-3-(Carboxy-ethyl)-3,5-cyclo-hexadiene-1,2-diol + NAD+ (R06782, EC 1.14.12.19). Catalysed by 3-phenylpropionate/trans-cinnamate dioxygenase ferredoxin reductase component: U771_12630; 3-phenylpropionate/trans-cinnamate dioxygenase ferredoxin component: U771_12625.
  Phenylpyruvate <=> L-Phenylalanine. L-Phenylalanine + 2-Oxoglutarate <=> Phenylpyruvate + L-Glutamate (R00694, EC 2.6.1.1, 2.6.1.57, 2.6.1.9). Catalysed by aspartate aminotransferase: U771_22395; aspartate aminotransferase: U771_23220; histidinol-phosphate aminotransferase: U771_05695, U771_09285, U771_26525; aromatic-amino-acid transaminase: U771_22055.
  D-Phenylalanine => Phenylpyruvate. D-Phenylalanine + H2O + Quinone <=> Phenylpyruvate + Ammonia + Hydroquinone (R01374, EC 1.4.5.1). Catalysed by D-amino-acid dehydrogenase: U771_29655, U771_30839.
  Phenylpyruvate => 2-Hydroxyphenylacetate. Phenylpyruvate + Oxygen <=> 2-Hydroxyphenylacetate + CO2 (R01372, EC 1.13.11.27). Catalysed by 4-hydroxyphenylpyruvate dioxygenase: U771_15660.
  Phenylacetaldehyde <=> Phenylacetic acid. Phenylacetaldehyde + NAD+ + H2O <=> Phenylacetic acid + NADH + H+ (R02536, EC 1.2.1.39). Catalysed by phenylacetaldehyde dehydrogenase: U771_15545, U771_16455.
  2-Phenylacetamide => Phenylacetic acid. 2-Phenylacetamide + H2O <=> Phenylacetic acid + Ammonia (R02540, EC 3.5.1.4). Catalysed by amidase: U771_11865, U771_17945, U771_18465, U771_24850.
  L-Phenylalanine => N-Acetyl-L-phenylalanine. Acetyl-CoA + L-Phenylalanine <=> CoA + N-Acetyl-L-phenylalanine (R00693, EC 2.3.1.53). Catalysed by L-phenylalanine/L-methionine N-acetyltransferase: U771_15705.
  Phenethylamine <=> Phenylacetaldehyde. Phenethylamine + Oxygen + H2O <=> Phenylacetaldehyde + Ammonia + Hydrogen peroxide (R02613, EC 1.4.3.4). Catalysed by monoamine oxidase: U771_21330.
  L-Phenylalanine => L-Tyrosine. Tetrahydrobiopterin + L-Phenylalanine + Oxygen <=> Dihydrobiopterin + L-Tyrosine + H2O (R01795, EC 1.14.16.1). Catalysed by phenylalanine-4-hydroxylase: phhA (U771_23210).

[Compounds on the reference map, across all species]
Pyruvate; Acetyl-CoA; Succinate; L-Phenylalanine; L-Tyrosine; Acetaldehyde; Succinyl-CoA; Fumarate; Phenylpyruvate; trans-Cinnamate; Benzoyl-CoA; Phenylacetyl-CoA; 2-Hydroxy-2,4-pentadienoate; Phenylacetaldehyde; 4-Hydroxyphenylacetate; 3-(2-Hydroxyphenyl)propanoate; trans-2-Hydroxycinnamate; alpha-Oxo-benzeneacetic acid; 3-Oxoadipyl-CoA; D-Phenylalanine; 2-Phenylacetamide; 2-Hydroxy-3-phenylpropenoate; N-Acetyl-L-phenylalanine; 4-Hydroxy-2-oxopentanoate; 3-(2,3-Dihydroxyphenyl)propanoate; Phenylacetylglutamine; 2-Hydroxy-6-oxonona-2,4-diene-1,9-dioate; Phenethylamine; 3-Hydroxyphenylacetate; Phenylacetylglycine; Phenyllactate; Phenylpropanoate; 2-Hydroxyphenylacetate; Phenylethyl alcohol; 2,6-Dihydroxyphenylacetate; Phenylacetic acid; 3-(3-Hydroxyphenyl)propanoic acid; cis-3-(Carboxy-ethyl)-3,5-cyclo-hexadiene-1,2-diol; trans-3-Hydroxycinnamate; cis-3-(3-Carboxyethenyl)-3,5-cyclohexadiene-1,2-diol; trans-2,3-Dihydroxycinnamate; 2-Hydroxy-6-ketononatrienedioate; 5-Carboxy-2-pentenoyl-CoA; (3S)-3-Hydroxyadipyl-CoA; Phenylglyoxylyl-CoA; 3-Oxo-5,6-dehydrosuberyl-CoA; 3-Oxo-5,6-dehydrosuberyl-CoA semialdehyde; 2-Oxepin-2(3H)-ylideneacetyl-CoA; 2-(1,2-Epoxy-1,2-dihydrophenyl)acetyl-CoA; Polyporic acid

[Related pathways]
  Glycolysis / Gluconeogenesis; Citrate cycle (TCA cycle); Tyrosine metabolism; Benzoate degradation; Phenylalanine, tyrosine and tryptophan biosynthesis; Styrene degradation
